Organism: Chlamydomonas reinhardtii
Source: MapMan bin assignment (PLAZA 5.0)

Genes assigned to this bin (1):
- CHLRE_12g555550v5 (uncharacterized protein)

MapMan bin: Cytoskeleton organisation > microfilament network > actin polymerisation > villin actin-crosslinking factor
Identifier: 20.2.2.5
Parent bin: Cytoskeleton organisation > microfilament network > actin polymerisation
